3-deoxy-D-manno-octulosonate biosynthesis in Megamonas hypermegale

Class: Carbohydrate biosynthesis. Proteins placed by automatic annotation (unreviewed entries).

Sub-pathway: 3-deoxy-D-manno-octulosonate from D-ribulose 5-phosphate
Step 2 of 3: 3-deoxy-8-phosphooctulonate synthase (EC 2.5.1.55). Genes: kdsA (SAMEA4364220_00204, A0A239T9W3)
  D-arabinose 5-phosphate + phosphoenolpyruvate + H2O = 3-deoxy-alpha-D-manno-2-octulosonate-8-phosphate + phosphate [RHEA:14053]
